Ubiquinone and other terpenoid-quinone biosynthesis in Nematostella vectensis
Subsystem of Path2Models BMID000000140638, a genome-scale metabolic model of Nematostella vectensis. It holds 19 reactions and 10 genes.
The model assigns no subsystems; reactions are grouped by the KEGG pathway of their KEGG reaction, so a group may be only a fragment of its pathway. Arrows are two-way because the pipeline did not curate directions.

reaction | equation | compartment | EC | gene rule | PMID
S-adenosyl-L-methionine:3-Polyprenyl-4,5-dihydroxylate 5-O-methyltransferase | S-adenosyl-L-homocysteine + 3-Polyprenyl-4-hydroxy-5-methoxybenzoate <-> S-adenosyl-L-methionine + 3-Polyprenyl-4,5-dihydroxybenzoate | intracellular | 2.1.1.114 | NEMVE_v1g205894 | -
S-adenosyl-L-methionine:3-hexaprenyl-4,5-dihydroxylate O-methyltransferase | H(+) + S-adenosyl-L-homocysteine + 3-all-trans-hexaprenyl-4-hydroxy-5-methoxybenzoate <-> S-adenosyl-L-methionine + 3-all-trans-hexaprenyl-4,5-dihydroxybenzoate | intracellular | 2.1.1.114 | NEMVE_v1g205894 | -
R08774 | S-adenosyl-L-homocysteine + 2-Polyprenyl-3-methyl-6-methoxy-1,4-benzoquinone <-> S-adenosyl-L-methionine + 2-Polyprenyl-6-methoxy-1,4-benzoquinone | intracellular | 2.1.1.201 | NEMVE_v1g240977 | -
R08773 | H2O + 2-Polyprenyl-6-methoxy-1,4-benzoquinone <-> dioxygen + 2-Polyprenyl-6-methoxyphenol | intracellular | 1.14.13.- | NEMVE_v1g182839 | -
R04982 | H2O + 2-hexaprenyl-6-methoxy-1,4-benzoquinone <-> dioxygen + 2-hexaprenyl-6-methoxyphenol | intracellular | 1.14.13.- | NEMVE_v1g182839 | -
R08775 | H2O + NADP(+) + 2-Polyprenyl-3-methyl-5-hydroxy-6-methoxy-1,4-benzoquinone <-> H(+) + dioxygen + NADPH + 2-Polyprenyl-3-methyl-6-methoxy-1,4-benzoquinone | intracellular | 1.14.13.- | NEMVE_v1g93888 | -
R04984 | H(+) + H2O + NADP(+) + 2-Hexaprenyl-3-methyl-5-hydroxy-6-methoxy-1,4-benzoquinone <-> H(+) + dioxygen + NADPH + 2-Hexaprenyl-3-methyl-6-methoxy-1,4-benzoquinone | intracellular | 1.14.13.- | NEMVE_v1g93888 | -
R04983 | H(+) + S-adenosyl-L-homocysteine + 2-Hexaprenyl-3-methyl-6-methoxy-1,4-benzoquinone <-> S-adenosyl-L-methionine + 2-hexaprenyl-6-methoxy-1,4-benzoquinone | intracellular | 2.1.1.201 | NEMVE_v1g240977 | -
R08781 | S-adenosyl-L-homocysteine + Ubiquinone <-> S-adenosyl-L-methionine + 2-Polyprenyl-3-methyl-5-hydroxy-6-methoxy-1,4-benzoquinone | intracellular | 2.1.1.114, 2.1.1.64 | NEMVE_v1g205894 | -
S-adenosyl-L-methionine:2-hexaprenyl-3-methyl-5-hydroxy-6-methoxy-1,4-benzoquinone 3-O-methyltransferase | Ubiquinone-6 + S-adenosyl-L-homocysteine <-> S-adenosyl-L-methionine + 2-Hexaprenyl-3-methyl-5-hydroxy-6-methoxy-1,4-benzoquinone | intracellular | 2.1.1.114 | NEMVE_v1g205894 | -
S-adenosyl-L-methionine:2-nonaprenyl-3-methyl-5-hydroxy-6-methoxy-1,4-benzoquinone 3-O-methyltransferase | H(+) + S-adenosyl-L-homocysteine + Ubiquinone-9 <-> S-adenosyl-L-methionine + 3-demethylubiquinone-9 | intracellular | 2.1.1.64 | NEMVE_v1g205894 | -
peptidyl-glutamate 4-carboxylase (2-methyl-3-phytyl-1,4-naphthoquinone-epoxidizing) | H2O + 2,3-epoxyphylloquinone + Gla protein <-> CO(2) + phyllohydroquinone + dioxygen + Gla protein precursor | intracellular | 4.1.1.90 | NEMVE_v1g187853 | -
peptidyl-glutamate 4-carboxylase (menaquinone-epoxidizing) | H2O + Gla protein + 2,3-Epoxymenaquinone <-> CO(2) + dioxygen + Menaquinol + Gla protein precursor | intracellular | 4.1.1.90 | NEMVE_v1g187853 | -
L-tyrosine:2-oxoglutarate aminotransferase | 2-oxoglutarate + L-tyrosine zwitterion <-> 3-(4-hydroxyphenyl)pyruvate + L-glutamate | intracellular | 2.6.1.1, 2.6.1.5, 2.6.1.57, 2.6.1.9 | NEMVE_v1g207788 or NEMVE_v1g246662 or NEMVE_v1g86861 | -
menaquinone:oxidized-dithiothreitol oxidoreductase | H2O + (4R,5R)-1,2-dithiane-4,5-diol + Menaquinone <-> L-1,4-dithiothreitol + 2,3-Epoxymenaquinone | intracellular | 1.1.4.1 | NEMVE_v1g230451 | -
2-methyl-3-phytyl-1,4-naphthoquinone:oxidized-dithiothreitol oxidoreductase | Phylloquinone + H2O + (4R,5R)-1,2-dithiane-4,5-diol <-> L-1,4-dithiothreitol + 2,3-epoxyphylloquinone | intracellular | 1.1.4.1 | NEMVE_v1g230451 | -
Polyisopentenylpyrolinate:4-hydroxybenzoate nonaprenyltransferase | H(+) + diphosphate(3-) + 4-Hydroxy-3-polyprenylbenzoate <-> 4-hydroxybenzoate + all-trans-Polyprenyl diphosphate | intracellular | 2.5.1.-, 2.5.1.39 | NEMVE_v1g80020 | -
R05616 | all-trans-Hexaprenyl diphosphate + 4-hydroxybenzoate <-> diphosphate(3-) + 3-hexaprenyl-4-hydroxybenzoate | intracellular | 2.5.1.-, 2.5.1.39 | NEMVE_v1g80020 | -
solanesyl-diphosphate:4-hydroxybenzoate nonaprenyltransferase | H(+) + diphosphate(3-) + nonaprenyl-4-hydroxybenzoate <-> 4-hydroxybenzoate + Solanesyl diphosphate | intracellular | 2.5.1.39 | NEMVE_v1g80020 | -